3-phosphoinositide biosynthesis in Chlorella ohadii
Subsystem of Chlorella Ohadii GEM (fayazsoleymani/c_ohadii_GEM), a genome-scale metabolic model of Chlorella ohadii. It holds 3 reactions and 4 genes.

reaction | equation | compartment | EC | gene rule | PMID
1-PHOSPHATIDYLINOSITOL-3-KINASE-RXN: phosphatidylinositol 3-kinase | ATP + L-1-phosphatidyl-inositols → CPD-177 + H+ + ADP | cytoplasm | 2.7.1.137 | KAI7840291.1 | -
1-PHOSPHATIDYLINOSITOL-KINASE-RXN: phosphatidylinositol 4-kinase;phosphatidylinositol 4 kinase | ATP + L-1-phosphatidyl-inositols → H+ + ADP + CPD-1108 | cytoplasm | 2.7.1.67 | KAI7838188.1 and KAI7843883.1 | -
2.7.8.11-RXN: CDP-diacylglycerol:myo-inositol phosphatidyltransferase;phosphatidylinositol synthase | CDPDIACYLGLYCEROL + myo-inositol → L-1-phosphatidyl-inositols + H+ + CMP | endoplasmicReticulum | 2.7.8.11 | KAI7835388.1 | -

Genes: KAI7840291.1, KAI7838188.1, KAI7843883.1, KAI7835388.1